Gut microbiome atlas model msp_1148: Methane metabolism
Organism: unclassified Bacteroides (metagenomic species pangenome msp_1148)
4 reactions.
The model file names no subsystems; reactions are grouped by the subsystem or pathway that their identifiers have in BiGG, VMH, KEGG or MetaCyc, so a group may be only a fragment of its pathway.

1. S-Formylglutathione hydrolase, EC 3.1.2.12
   H2O + S-Formylglutathione -> GSH + Formate + H+  (cytosol)

2. rxn07849, EC 1.2.99.5
   H2O + Formylmethanofuran <-> Formate + Methanofuran  (cytosol)

3. ATP:D-fructose-6-phosphate 1-phosphotransferase, EC 2.7.1.11
   ATP + D-fructose-6-phosphate -> ADP + D-fructose-1,6-bisphosphate  (cytosol)

4. D-Fructose-1,6-bisphosphate 1-phosphohydrolase, EC 3.1.3.11
   H2O + D-fructose-1,6-bisphosphate -> Phosphate + H+ + D-fructose-6-phosphate  (cytosol)